# Homologous recombination - Cryptococcus deneoformans JEC21
KEGG pathway cne03440
Organism: Cryptococcus deneoformans JEC21 (Eukaryotes > Fungi > Basidiomycetes > Tremellomycetes)
Genes are placed on KEGG's reference pathway by orthology. The organism may not use every step.
Class: Genetic Information Processing > Replication and repair

Homologous recombination (HR) is essential for the accurate repair of DNA double-strand breaks (DSBs), potentially lethal lesions. HR takes place in the late S-G2 phase of the cell cycle and involves the generation of a single-stranded region of DNA, followed by strand invasion, formation of a Holliday junction, DNA synthesis using the intact strand as a template, branch migration and resolution. It is investigated that RecA/Rad51 family proteins play a central role. The breast cancer susceptibility protein Brca2 and the RecQ helicase BLM (Bloom syndrome mutated) are tumor suppressors that maintain genome integrity, at least in part, through HR.

Interactions and regulation (reference wiring, genes placed by orthology):
- CNN01100 [RAD50] binds CNE00700 [MRE11].
- CNG03110 [BRCA2] binds CNN01280 [SHFM1].

Genes:
- CNN01100: telomere maintenance protein, putative [K10866; EC 3.6.-.-]
- CNE00700: meiotic DNA double-strand break processing-related protein, putative [K10865]
- CNF02070: telomere length control protein, putative [K04728; EC 2.7.11.1]
- CNG03110: conserved hypothetical protein [K08775]
- CNN01280: hypothetical protein [K10881]
- CNK02320: RAD57 protein, putative [K10958]
- CND02690: damaged DNA binding protein, putative [K07466]
- CND04360: conserved hypothetical protein [K10739]
- CNB03040: single-stranded DNA binding protein 12k chain, putative [K10740]
- CNA06990: recombinase, putative [K04482]
- CNC05410: hypothetical protein [K04482]
- CNB00790: DNA strand annealing, putative [K10873]
- CNA03725: hypothetical protein [K10870]
- CND02890: DNA supercoiling, putative [K10875; EC 5.6.2.-]
- CNC03920: DNA supercoiling, putative [K10877; EC 5.6.2.-]
- CNK00560: delta DNA polymerase, putative [K02327; EC 2.7.7.7]
- CNB00780: DNA polymerase Delta, small subunit, putative [K02328]
- CNC00140: expressed protein [K03504]
- CNH02825: hypothetical protein [K03505]
- CNC04400: ATP-dependent DNA helicase hus2/rqh1, putative [K10901; EC 5.6.2.4]
- CNB01550: ATP dependent DNA helicase, putative [K10901; EC 5.6.2.4]
- CNJ00400: DNA topoisomerase type I, putative [K03165; EC 5.6.2.1]
- CNB04120: endonuclease, putative [K08991; EC 3.1.22.-]
- CNK00980: expressed protein [K10882; EC 3.1.22.-]
